A KEGG organism pathway
Organism: Gymnogyps californianus (California condor) (Eukaryotes > Animals > Birds > Accipitriformes)
Derived from the reference map by orthology, which does not show that the pathway is active here.

Genes:
- NTHL1 (127022243): endonuclease III-like protein 1 [K10773; EC 3.2.2.-, 4.2.99.18]
- NEIL1 (127020617): endonuclease 8-like 1 [K10567; EC 3.2.2.-, 4.2.99.18]
- NEIL2 (127014790): LOW QUALITY PROTEIN: endonuclease 8-like 2 [K10568; EC 3.2.2.-, 4.2.99.18]
- NEIL3 (127015836): endonuclease 8-like 3 [K10569; EC 3.2.2.-, 4.2.99.18]
- UNG (127022859): uracil-DNA glycosylase [K03648; EC 3.2.2.27]
- MUTYH (127018929): LOW QUALITY PROTEIN: adenine DNA glycosylase [K03575; EC 3.2.2.31]
- MPG (127022271): DNA-3-methyladenine glycosylase [K03652; EC 3.2.2.21]
- MBD4 (127021722): methyl-CpG-binding domain protein 4 [K10801; EC 3.2.2.-]
- TDG (127029629): G/T mismatch-specific thymine DNA glycosylase [K20813; EC 3.2.2.29]
- TDP1 (127017250): tyrosyl-DNA phosphodiesterase 1 isoform X1 [K10862; EC 3.1.4.-]
- POLB (127025237): DNA polymerase beta [K02330; EC 2.7.7.7, 4.2.99.-]
- POLL (127017648): DNA polymerase lambda [K03512; EC 2.7.7.7, 4.2.99.-]
- HMGB1 (127023453): high mobility group protein B1 [K10802]
- PARP1 (127015245): poly [ADP-ribose] polymerase 1 isoform X1 [K24070; EC 2.4.2.30]
- PARP3 (127021405): LOW QUALITY PROTEIN: protein mono-ADP-ribosyltransferase PARP3 [K10798; EC 2.4.2.-]
- PARP4 (127029340): LOW QUALITY PROTEIN: protein mono-ADP-ribosyltransferase PARP4 [K10798; EC 2.4.2.-]
- PARG (127017491): poly(ADP-ribose) glycohydrolase isoform X1 [K07759; EC 3.2.1.143]
- ADPRS (127025056): ADP-ribosylhydrolase ARH3 [K11687; EC 3.2.1.143]
- APTX (127027262): aprataxin isoform X1 [K10863; EC 3.6.1.70, 3.6.1.71, 3.6.1.72]
- 127028683: short transient receptor potential channel 2-like [K10803]
- POLG (127020424): DNA polymerase subunit gamma-1 isoform X1 [K02332; EC 2.7.7.7]
- POLG2 (127024113): DNA polymerase subunit gamma-2, mitochondrial [K02333]
- LIG3 (127024515): DNA ligase 3 [K10776; EC 6.5.1.1]
- POLD3 (127029479): DNA polymerase delta subunit 3 [K03504]
- POLE (127022975): DNA polymerase epsilon catalytic subunit A [K02324; EC 2.7.7.7]
- POLE2 (127016849): DNA polymerase epsilon subunit 2 [K02325; EC 2.7.7.7]
- 127013861: LOW QUALITY PROTEIN: DNA polymerase epsilon subunit 3-like [K02326; EC 2.7.7.7]
- POLE3 (127023647): DNA polymerase epsilon subunit 3 [K02326; EC 2.7.7.7]
- 127025716: DNA polymerase epsilon subunit 4-like [K03506; EC 2.7.7.7]
- PCNA (127025323): proliferating cell nuclear antigen [K04802]
- RFC1 (127016170): LOW QUALITY PROTEIN: replication factor C subunit 1 [K10754]
- RFC4 (127020134): replication factor C subunit 4 [K10755]
- RFC2 (127024443): replication factor C subunit 2 isoform X1 [K10755]
- RFC3 (127019052): replication factor C subunit 3 [K10756]
- FEN1 (127017384): flap endonuclease 1 [K04799; EC 3.1.-.-]

Name of this pathway: Base excision repair - Gymnogyps californianus (California condor)
KEGG pathway gcl03410
Class: Genetic Information Processing > Replication and repair
